Pathway: Oxidative phosphorylation - Helcococcus ovis
KEGG pathway hov00190
Organism: Helcococcus ovis (Prokaryotes > Bacteria > other Bacillota > Helcococcus)
Derived from the reference map by orthology, which does not show that the pathway is active here.
Class: Metabolism > Energy metabolism

[Genes]
- atpA (EQF90_007305): F0F1 ATP synthase subunit alpha [K02111; EC 7.1.2.2, 7.2.2.1]
- atpA (EQF90_005185): F0F1 ATP synthase subunit alpha [K02111; EC 7.1.2.2, 7.2.2.1]
- atpD (EQF90_007295): F0F1 ATP synthase subunit beta [K02112; EC 7.1.2.2, 7.2.2.1]
- atpD (EQF90_005175): F0F1 ATP synthase subunit beta [K02112; EC 7.1.2.2, 7.2.2.1]
- atpG (EQF90_007300): ATP synthase F1 subunit gamma [K02115]
- atpG (EQF90_005180): ATP synthase F1 subunit gamma [K02115]
- atpH (EQF90_007310): ATP synthase F1 subunit delta [K02113]
- EQF90_007290: F0F1 ATP synthase subunit epsilon [K02114]
- atpC (EQF90_005170): ATP synthase F1 subunit epsilon [K02114]
- atpB (EQF90_007325): F0F1 ATP synthase subunit A [K02108]
- EQF90_005200: F0F1 ATP synthase subunit A [K02108]
- atpF (EQF90_007315): F0F1 ATP synthase subunit B [K02109]
- EQF90_005190: ATP synthase F0 subunit B [K02109]
- atpE (EQF90_007320): ATP synthase F0 subunit C [K02110]
- atpE (EQF90_005195): ATP synthase F0 subunit C [K02110]
- EQF90_004250: putative manganese-dependent inorganic diphosphatase [K15986; EC 3.6.1.1]

[Modules complete in this genome]
- F-type ATPase, prokaryotes and chloroplasts (M00157)
